L-leucine biosynthesis in Desulfuromusa kysingii

Class: Amino-acid biosynthesis. Proteins placed by automatic annotation (unreviewed entries).

Sub-pathway: L-leucine from 3-methyl-2-oxobutanoate
Step 1 of 4: 2-isopropylmalate synthase (EC 2.3.3.13). Genes: leuA (SAMN05660420_01136, A0A1H3Y880)
  3-methyl-2-oxobutanoate + acetyl-CoA + H2O = (2S)-2-isopropylmalate + CoA + H(+) [RHEA:21524]
Step 2 of 4: 3-isopropylmalate dehydratase (EC 4.2.1.33). Genes: leuC (SAMN05660420_02384, A0A1H4C1M6), leuD (SAMN05660420_02385, A0A1H4C1Q2)
  (2R,3S)-3-isopropylmalate = (2S)-2-isopropylmalate [RHEA:32287]
Step 3 of 4: 3-isopropylmalate dehydrogenase (EC 1.1.1.85). Genes: leuB (SAMN05660420_01143, A0A1H3YAR2)
  (2R,3S)-3-isopropylmalate + NAD(+) = 4-methyl-2-oxopentanoate + CO2 + NADH [RHEA:32271]
Step 4 of 4: branched-chain-amino-acid transaminase (EC 2.6.1.42). Genes: SAMN05660420_02645 (A0A1H4CNT3)
  L-isoleucine + 2-oxoglutarate = (S)-3-methyl-2-oxopentanoate + L-glutamate [RHEA:24801]
  L-leucine + 2-oxoglutarate = 4-methyl-2-oxopentanoate + L-glutamate [RHEA:18321]
  L-valine + 2-oxoglutarate = 3-methyl-2-oxobutanoate + L-glutamate [RHEA:24813]
